LPS lipid A biosynthesis in Mycobacterium scrofulaceum

Class: Bacterial outer membrane biogenesis. Proteins placed by automatic annotation (unreviewed entries).

Member: UDP-N-acetylglucosamine diphosphorylase (EC 2.7.7.23); glucosamine-1-phosphate N-acetyltransferase (EC 2.3.1.157). Genes: glmU (BST44_09000, A0A1X0KIU1)
  N-acetyl-alpha-D-glucosamine 1-phosphate + UTP + H(+) = UDP-N-acetyl-alpha-D-glucosamine + diphosphate [RHEA:13509]
  alpha-D-glucosamine 1-phosphate + acetyl-CoA = N-acetyl-alpha-D-glucosamine 1-phosphate + CoA + H(+) [RHEA:13725]
